Organism: Punica granatum
Source: MapMan bin assignment (PLAZA 5.0)

Genes assigned to this bin (3):
- PGR084G0004
- PGR142G1783
- PGR142G2777

MapMan bin: Carbohydrate metabolism > nucleotide sugar biosynthesis > UDP-L-arabinose biosynthesis > salvage biosynthesis > L-arabinose kinase
Identifier: 3.13.7.2.1
Parent bin: Carbohydrate metabolism > nucleotide sugar biosynthesis > UDP-L-arabinose biosynthesis > salvage biosynthesis
